Thiamine biosynthesis

Organism: Daucus carota
Source: Plant Reactome R-DCA-1119629; GO: thiamine biosynthetic process (GO:0009228)

Inferred computationally, by protein orthology, from the curated rice pathway; names of forms and residue numbers follow that pathway's proteins.

Parent pathway: Cofactor biosyntheses

Steps, following the curated links (steps without a link are placed after those that make their inputs):

Reaction 1: phosphomethylpyrimidine kinase
Reaction: hydroxymethylpyrimidine phosphate + ATP => 4-amino-5-hydroxymethyl-2-methylpyrimidine-pyrophosphate + ADP
Takes place in: cytosol
Catalyst: Homologues of phosphomethylpyrimidine kinase/thiamin-phosphate pyrophosphorylase (LOC_OS12G09000.1), phosphomethylpyrimidine kinase activity (EC 2.7.4.7)
Where:
  hydroxymethylpyrimidine phosphate = 4-amino-2-methyl-5-phosphooxymethylpyrimidine
  4-amino-5-hydroxymethyl-2-methylpyrimidine-pyrophosphate = 4-amino-2-methyl-5-diphosphooxymethylpyrimidine
  Homologues of phosphomethylpyrimidine kinase/thiamin-phosphate pyrophosphorylase (LOC_OS12G09000.1) = any of LOC108205712, LOC108193421
Leads to: step 2

Reaction 2: thiamine-phosphate diphosphorylase
Reaction: 4-methyl-5-(beta-hydroxyethyl)thiazole phosphate + 4-amino-5-hydroxymethyl-2-methylpyrimidine-pyrophosphate => TMP + PPi
Takes place in: cytosol
Catalyst: Homologues of phosphomethylpyrimidine kinase/thiamin-phosphate pyrophosphorylase (LOC_OS12G09000.1), thiamine-phosphate diphosphorylase activity (EC 2.5.1.3)
Where:
  4-methyl-5-(beta-hydroxyethyl)thiazole phosphate = 4-methyl-5-(2-phosphonooxyethyl)thiazole
  TMP = thiamine(1+) monophosphate

Reaction 3: 1-deoxy-D-xylulose-5-phosphate synthase
Reaction: D-glyceraldehyde-3-phosphate + PYR => 1-deoxy-D-xylulose 5-phosphate + CO2
Takes place in: cytosol
Catalyst: 1-deoxy-D-xylulose-5-phosphate synthase, 1-deoxy-D-xylulose-5-phosphate synthase activity (EC 2.2.1.7)
Where:
  D-glyceraldehyde-3-phosphate = glyceraldehyde 3-phosphate
  PYR = pyruvate
  1-deoxy-D-xylulose-5-phosphate synthase = any of LOC108202654, LOC108192833
Leads on, in another pathway, to: 2-C-methyl-D-erythritol-4-phosphate+NADP+->1-deoxy-D-xylulose 5-phosphate+NADPH (in Methylerythritol phosphate pathway)

Participating genes (4): LOC108192833, LOC108193421, LOC108202654, LOC108205712